# hsa-miR-541-3p
Organism: Homo sapiens
Evidence: text mining, prediction, high-throughput screens or automatic expansion of pathway diagrams; not curated as such by hand
Identifier: MIMAT0004920

Text-mined or predicted regulation:
Transcription factors without a cited paper, each regulates transcription of hsa-miR-541-3p: FOS [ENCODE]